# RNA biosynthesis > RNA polymerase II-dependent transcription > RNA polymerase-II assembly and nuclear import > assembly factor (RPAP3)

Organism: Solanum lycopersicum
Source: MapMan bin assignment (PLAZA 5.0)

Genes assigned to this bin (1):
- LOC101250936 (uncharacterized LOC101250936)

Identifier: 15.3.1.1
Parent bin: RNA biosynthesis > RNA polymerase II-dependent transcription > RNA polymerase-II assembly and nuclear import
